# DNA damage response > mismatch repair (MMR) > MSH2-x mismatch repair heterodimer components > component MSH6

Organism: Tripterygium wilfordii
Source: MapMan bin assignment (PLAZA 5.0)

Genes assigned to this bin (1):
- TWI18G0793

Identifier: 14.7.1.3
Parent bin: DNA damage response > mismatch repair (MMR) > MSH2-x mismatch repair heterodimer components
